AGORA2 Cutibacterium acnes ERR2221379: Glutamate metabolism
Organism: Cutibacterium acnes ERR2221379
8 reactions and 9 genes.

- D-Glutamate <=> L-glutamate in the cytosol. glutamate racemase (EC 5.1.1.3), encoded by ERR2221379.contigs.RAST.CDS.301.
- ATP + L-glutamate + Ammonium => ADP + L-glutamine + H+ + phosphate in the cytosol. Glutamine Synthetase (EC 6.3.1.2), encoded by ERR2221379.contigs.RAST.CDS.158 or ERR2221379.contigs.RAST.CDS.166.
- L-glutamine + H2O => L-glutamate + Ammonium in the cytosol. glutaminase (EC 1.4.1.13, 1.4.7.1, 3.5.1.2, 3.5.1.38, 4.3.3.6, 6.3.4.2, 6.3.5.2, 6.3.5.4, 6.3.5.5), encoded by ERR2221379.contigs.RAST.CDS.742.
- L-glutamate + H2O + NAD+ => 2-Oxoglutarate + H+ + NADH + Ammonium in the cytosol. glutamate dehydrogenase (NAD) (EC 1.4.1.4), encoded by ERR2221379.contigs.RAST.CDS.1784.
- L-glutamate + H2O + NADP+ <=> 2-Oxoglutarate + H+ + NADPH + Ammonium in the cytosol. glutamate dehydrogenase (NADP) (EC 1.4.1.4), encoded by ERR2221379.contigs.RAST.CDS.617.
- 2 L-glutamate + NADP+ <=> 2-Oxoglutarate + L-glutamine + H+ + NADPH in the cytosol. L-Glutamate:NADP+ oxidoreductase (transaminating) (EC 1.4.1.13), encoded by ERR2221379.contigs.RAST.CDS.1989 and ERR2221379.contigs.RAST.CDS.1990.
- 1-Pyrroline-5-carboxylate + 2 H2O + NAD+ => L-glutamate + H+ + NADH in the cytosol. 1-pyrroline-5-carboxylate dehydrogenase (EC 1.5.1.12), encoded by ERR2221379.contigs.RAST.CDS.212.
- L-Glutamate 5-semialdehyde + H2O + NAD+ => L-glutamate + 2 H+ + NADH in the cytosol. 1-pyrroline-5-carboxylate dehydrogenase (EC 1.5.1.12), encoded by ERR2221379.contigs.RAST.CDS.212.